Energy Metabolism in Aquimarina muelleri DSM 19832
Subsystem of EMBL GEMs Aquimarina muelleri DSM 19832, a genome-scale metabolic model of Aquimarina muelleri DSM 19832. It holds 4 reactions and 2 genes.
The model file names no subsystems; reactions are grouped by the subsystem or pathway that their identifiers have in BiGG, VMH, KEGG or MetaCyc, so a group may be only a fragment of its pathway.

- 2 Fe3+ [extracellular space] + Ubiquinol [cytosol] => 2 Fe2+ [extracellular space] + 2 H+ [extracellular space] + Ubiquinone [cytosol]. Quinon:iron(III) oxidoreductase, no gene assigned.
- 3 H+ [cytosol] + NADH [cytosol] + Ubiquinone [cytosol] => NAD+ [cytosol] + 2 H+ [extracellular space] + Ubiquinol [cytosol]. NADH dehydrogenase, encoded by WP_051316569.1.
- Ferrocytochrome c C42H53FeN8O6S2 + Ferricytochrome c <=> Ferricytochrome b + Ferrocytochrome C in the cytosol. Cytochrome b Cytochrome c electron transfer, encoded by WP_035087525.1.
- Menaquinol 8 [cytosol] + 2 Ferricytochrome b [cytosol] => Menaquinone 8 [cytosol] + 2 H+ [periplasm] + 2 Ferrocytochrome c C42H53FeN8O6S2 [cytosol]. Cytochrome b Menaquinone oxidoreductase, no gene assigned.